Glutathione metabolism in Aggregatibacter segnis 933 AAPH 107 59761 2565235
Subsystem of AGORA2 Aggregatibacter segnis 933 AAPH 107 59761 2565235, a genome-scale metabolic model of Aggregatibacter segnis 933 AAPH 107 59761 2565235, version 2.01. It holds 4 reactions and 7 genes.

- L-cysteinylglycine + Water → L-cysteine + Glycine in the cytosol. Alanyl Aminopeptidase (Cys-Gly) (EC 3.4.11.1, 3.4.11.2, 3.4.11.23, 3.4.13.-, 3.4.13.18), encoded by ADC59_RS00990 or ADC59_RS04970 or ADC59_RS05560 or ADC59_RS07910 or ADC59_RS00115.
- ATP + L-cysteine + L-glutamate → ADP + gamma-L-Glutamyl-L-cysteine + proton + hydrogenphosphate in the cytosol. Gamma-Glutamylcysteine Synthetase (EC 6.3.2.2), encoded by ADC59_RS02140.
- ATP + gamma-L-Glutamyl-L-cysteine + Glycine → ADP + Reduced glutathione + proton + hydrogenphosphate in the cytosol. Glutathione Synthetase (EC 6.3.2.3), encoded by ADC59_RS02140.
- 2 Reduced glutathione + Nicotinamide adenine dinucleotide phosphate ⇌ Oxidized glutathione + proton + Nicotinamide adenine dinucleotide phosphate - reduced in the cytosol. glutathione disulfide reductase (EC 1.8.1.7), encoded by ADC59_RS03900.